A KEGG organism pathway
Organism: Mus musculus (house mouse) (Eukaryotes > Animals > Mammals > Rodents)

Interactions and regulation
* Key: -> activation, -| inhibition, => induced expression, =| repressed expression, --- binding, -+- dissociation, ..> indirect effect, -/- lost interaction, ... state change.
* Egf group (Egf, Pdgfa, Pdgfb, Pdgfc, Pdgfd) -> Egfr/Pdgfra/Pdgfrb
* Egfr/Pdgfra/Pdgfrb -> Grb2; Pik3ca group (Pik3ca, Pik3cd, Pik3r1, Pik3r2, Pik3r3, Pik3cb)
* Grb2 -> Sos1/Sos2
* Sos1/Sos2 -> Hras/Kras/Nras
* Hras/Kras/Nras -> Raf1; Ralgds
* Hras/Kras/Nras -> Pld1/Pld2; Plcg1 (indirect effect)
* Raf1 -> Pld1/Pld2; Chkb/Chka (indirect effect)
* Raf1 -> Map2k1/Map2k2 (phosphorylation)
* Map2k1/Map2k2 -> Mapk1/Mapk3 (phosphorylation)
* Mapk1/Mapk3 -| Pcyt1a/Pcyt1b (phosphorylation)
* Mapk1/Mapk3 => Pla2g4a group (Pla2g4a, Pla2g4b, Pla2g4c, Pla2g4f, Pla2g4e, Pla2g4d)
* Ralgds -> Mapk10/Mapk8/Mapk9
* Ralgds -> Pld1/Pld2; Chkb/Chka (indirect effect)
* Mapk10/Mapk8/Mapk9 -| Pcyt1a/Pcyt1b (phosphorylation)
* Mapk10/Mapk8/Mapk9 => Pla2g4a group
* Pik3ca group -> Phosphatidylinositol-3,4,5-trisphosphate
* Pik3ca group -> Chkb/Chka; Pld1/Pld2 (indirect effect)
* Phosphatidylinositol-3,4,5-trisphosphate -> Pdpk1
* Pdpk1 -> Akt1/Akt2/Akt3
* Akt1/Akt2/Akt3 -| Tsc2/Tsc1 (phosphorylation)
* Rheb -> Mtor
* Mtor -> Rps6kb2/Rps6kb1 (phosphorylation)
* Mtor -| Eif4ebp1 (phosphorylation)
* Sp1 -> Slc44a1 group (Slc44a1, Slc22a1, Slc22a2, Slc22a3, Slc22a5, Slc44a3, Slc44a5, Slc22a4, Slc22a21, Slc5a7, Slc44a2, Slc44a4) (indirect effect)
* Hif1a -> Chkb/Chka (indirect effect)
* Phosphatidate -> Raf1; Mtor; Pip5k1c/Pip5k1b/Pip5k1a; Rac3/Rac1/Rac2
* Rac3/Rac1/Rac2 -> Wasf2/Wasf3/Wasf1 (indirect effect)
* Pip5k1c/Pip5k1b/Pip5k1a -> Was (indirect effect)
* Fos/Jun -> Chkb/Chka (indirect effect)
* Sp1 -> Pld1/Pld2 (indirect effect)
* Sp1 -> Pcyt1a/Pcyt1b (indirect effect)
* Diacylglycerol -> Prkca/Prkcb/Prkcg

Genes
* Slc44a1 (100434): choline transporter-like protein 1 isoform A [K06515]
* Dgkz (104418): diacylglycerol kinase zeta isoform 2 [K00901; EC 2.7.1.107]
* Raf1 (110157): RAF proto-oncogene serine/threonine-protein kinase isoform 1 [K04366; EC 2.7.11.1]
* Dgkg (110197): diacylglycerol kinase gamma isoform 1 [K00901; EC 2.7.1.107]
* Dgkq (110524): diacylglycerol kinase theta isoform 1 [K00901; EC 2.7.1.107]
* Akt1 (11651): RAC-alpha serine/threonine-protein kinase isoform 1 [K04456; EC 2.7.11.1]
* Akt2 (11652): RAC-beta serine/threonine-protein kinase [K04456; EC 2.7.11.1]
* Chkb (12651): choline/ethanolamine kinase [K14156; EC 2.7.1.32, 2.7.1.82]
* Chka (12660): choline kinase alpha isoform 3 [K14156; EC 2.7.1.32, 2.7.1.82]
* Pcyt1a (13026): choline-phosphate cytidylyltransferase A [K00968; EC 2.7.7.15]
* Dgka (13139): diacylglycerol kinase alpha isoform 1 [K00901; EC 2.7.1.107]
* Egf (13645): pro-epidermal growth factor isoform 1 preproprotein [K04357]
* Egfr (13649): epidermal growth factor receptor isoform 1 precursor [K04361; EC 2.7.10.1]
* Eif4ebp1 (13685): eukaryotic translation initiation factor 4E-binding protein 1 [K07205]
* Fos (14281): protein c-Fos [K04379]
* Grb2 (14784): growth factor receptor-bound protein 2 [K04364]
* Hif1a (15251): hypoxia-inducible factor 1-alpha isoform 2 [K08268]
* Hras (15461): GTPase HRas isoform 1 [K02833]
* Jun (16476): transcription factor Jun [K04448]
* Kras (16653): GTPase KRas isoform 2 [K07827]
* Rac3 (170758): ras-related C3 botulinum toxin substrate 3 [K07861]
* Nras (18176): GTPase NRas [K07828]
* Pdgfa (18590): platelet-derived growth factor subunit A isoform 2 precursor [K04359]
* Pdgfb (18591): platelet-derived growth factor subunit B isoform 2 [K04359, K17386]
* Pdgfra (18595): platelet-derived growth factor receptor alpha isoform 1 precursor [K04363; EC 2.7.10.1]
* Pdgfrb (18596): platelet-derived growth factor receptor beta isoform 2 precursor [K05089; EC 2.7.10.1]
* Pdpk1 (18607): 3-phosphoinositide-dependent protein kinase 1 isoform A [K06276; EC 2.7.11.1]
* Pik3ca (18706): phosphatidylinositol 4,5-bisphosphate 3-kinase catalytic subunit alpha isoform [K00922; EC 2.7.1.153]
* Pik3cd (18707): phosphatidylinositol 4,5-bisphosphate 3-kinase catalytic subunit delta isoform isoform a [K00922; EC 2.7.1.153]
* Pik3r1 (18708): phosphatidylinositol 3-kinase regulatory subunit alpha isoform 2 [K02649]
* Pik3r2 (18709): phosphatidylinositol 3-kinase regulatory subunit beta isoform 1 [K02649]
* Pik3r3 (18710): phosphatidylinositol 3-kinase regulatory subunit gamma isoform 1 [K02649]
* Pip5k1c (18717): phosphatidylinositol 4-phosphate 5-kinase type-1 gamma isoform 1 [K00889; EC 2.7.1.68]
* Pip5k1b (18719): phosphatidylinositol 4-phosphate 5-kinase type-1 beta [K00889; EC 2.7.1.68]
* Pip5k1a (18720): phosphatidylinositol 4-phosphate 5-kinase type-1 alpha isoform 2 [K00889; EC 2.7.1.68]
* Prkca (18750): protein kinase C alpha type [K02677; EC 2.7.11.13]
* Prkcb (18751): protein kinase C beta type isoform 2 [K02677, K19662; EC 2.7.11.13, 2.7.11.13]
* Prkcg (18752): protein kinase C gamma type isoform 1 [K19663; EC 2.7.11.13]
* Lypla1 (18777): acyl-protein thioesterase 1 isoform 1 [K06128; EC 3.1.1.5]
* Pla2g4a (18783): cytosolic phospholipase A2 isoform 1 [K16342; EC 3.1.1.4]
* Plcg1 (18803): 1-phosphatidylinositol 4,5-bisphosphate phosphodiesterase gamma-1 [K01116; EC 3.1.4.11]
* Pld1 (18805): phospholipase D1 isoform 1 [K01115; EC 3.1.4.4]
* Pld2 (18806): phospholipase D2 isoform 2 [K01115; EC 3.1.4.4]
* Plpp1 (19012): phospholipid phosphatase 1 isoform 2 [K01080; EC 3.1.3.4, 3.1.3.113, 3.1.3.114, 3.1.3.115]
* Rac1 (19353): ras-related C3 botulinum toxin substrate 1 isoform 2 [K04392]
* Rac2 (19354): ras-related C3 botulinum toxin substrate 2 [K07860]
* Ralgds (19730): ral guanine nucleotide dissociation stimulator isoform 3 [K08732]
* Rheb (19744): GTP-binding protein Rheb [K07208]
* Slc22a1 (20517): solute carrier family 22 member 1 [K08198]
* Slc22a2 (20518): solute carrier family 22 member 2 isoform 1 [K08199]
* Slc22a3 (20519): solute carrier family 22 member 3 [K08200]
* Slc22a5 (20520): organic cation/carnitine transporter 2 isoform 1 [K08202]
* Sos1 (20662): son of sevenless homolog 1 [K03099]
* Sos2 (20663): son of sevenless homolog 2 [K03099]
* Sp1 (20683): transcription factor Sp1 [K04684]
* Pla2g4b (211429): cytosolic phospholipase A2 beta [K16342; EC 3.1.1.4]
* Chpt1 (212862): cholinephosphotransferase 1 isoform 2 [K00994; EC 2.7.8.2]
* Slc44a3 (213603): choline transporter-like protein 3 [K15282]
* Dgkb (217480): diacylglycerol kinase beta isoform 1 [K00901; EC 2.7.1.107]
* Tsc2 (22084): tuberin isoform 2 [K07207]
* Was (22376): actin nucleation-promoting factor WAS [K05747]
* Dgkd (227333): diacylglycerol kinase delta [K00901; EC 2.7.1.107]
* Pla2g4c (232889): cytosolic phospholipase A2 gamma isoform 2 [K16342; EC 3.1.1.4]
* Pcyt1b (236899): choline-phosphate cytidylyltransferase B isoform 1 [K00968; EC 2.7.7.15]
* Akt3 (23797): RAC-gamma serine/threonine-protein kinase [K04456; EC 2.7.11.1]
* Slc44a5 (242259): choline transporter-like protein 5 [K15377]
* Wasf2 (242687): actin-binding protein WASF2 [K05748]
* Wasf3 (245880): actin-binding protein WASF3 isoform a [K06083]
* Map2k1 (26395): dual specificity mitogen-activated protein kinase kinase 1 isoform 1 [K04368; EC 2.7.12.2]
* Map2k2 (26396): dual specificity mitogen-activated protein kinase kinase 2 isoform 1 [K04369; EC 2.7.12.2]
* Mapk1 (26413): mitogen-activated protein kinase 1 [K04371; EC 2.7.11.24]
* Mapk10 (26414): mitogen-activated protein kinase 10 isoform 1 [K04440; EC 2.7.11.24]
* Mapk3 (26417): mitogen-activated protein kinase 3 [K04371; EC 2.7.11.24]
* Mapk8 (26419): mitogen-activated protein kinase 8 isoform 1 [K04440; EC 2.7.11.24]
* Mapk9 (26420): mitogen-activated protein kinase 9 isoform beta2 [K04440; EC 2.7.11.24]
* Pla2g4f (271844): cytosolic phospholipase A2 zeta isoform 1 [K16342; EC 3.1.1.4]
* Slc22a4 (30805): solute carrier family 22 member 4 isoform 1 [K08202]
* Dgki (320127): diacylglycerol kinase iota isoform 2 [K00901; EC 2.7.1.107]
* Pla2g4e (329502): cytosolic phospholipase A2 epsilon isoform 1 [K16342; EC 3.1.1.4]
* Dgkk (331374): diacylglycerol kinase kappa [K00901; EC 2.7.1.107]
* Dgkh (380921): diacylglycerol kinase eta isoform 1 [K00901; EC 2.7.1.107]
* Plpp2 (50784): phospholipid phosphatase 2 isoform 1 [K01080; EC 3.1.3.4, 3.1.3.113, 3.1.3.114, 3.1.3.115]
* Pdgfc (54635): platelet-derived growth factor C isoform 1 precursor [K05450]
* Dgke (56077): diacylglycerol kinase epsilon isoform 1 [K00901; EC 2.7.1.107]
* Slc22a21 (56517): solute carrier family 22 member 21 isoform 1 [K08202]
* Mtor (56717): serine/threonine-protein kinase mTOR [K07203; EC 2.7.11.1]
* Rps6kb2 (58988): ribosomal protein S6 kinase beta-2 [K04688; EC 2.7.11.1]
* Slc5a7 (63993): high affinity choline transporter 1 [K14387]
* Tsc1 (64930): hamartin isoform 1 [K07206]
* Plpp3 (67916): phospholipid phosphatase 3 [K01080; EC 3.1.3.4, 3.1.3.113, 3.1.3.114, 3.1.3.115]
* Slc44a2 (68682): choline transporter-like protein 2 isoform 2 [K15377]
* Slc44a4 (70129): choline transporter-like protein 4 [K15377]
* Pdgfd (71785): platelet-derived growth factor D isoform 1 precursor [K05450]
* Rps6kb1 (72508): ribosomal protein S6 kinase beta-1 isoform 1 [K04688; EC 2.7.11.1]
* Gpcpd1 (74182): glycerophosphocholine phosphodiesterase GPCPD1 isoform 2 [K18695; EC 3.1.4.2]
* Pik3cb (74769): phosphatidylinositol 4,5-bisphosphate 3-kinase catalytic subunit beta isoform [K00922; EC 2.7.1.153]
* Pla2g4d (78390): cytosolic phospholipase A2 delta [K16342; EC 3.1.1.4]
* Wasf1 (83767): actin-binding protein WASF1 isoform 1 [K05753]

Compounds on the reference map, across all species
sn-Glycerol 3-phosphate; Choline; Phosphatidylcholine; Fatty acid; Diacylglycerol; CDP-choline; Phosphatidate; Choline phosphate; sn-Glycero-3-phosphocholine; 1-Acyl-sn-glycero-3-phosphocholine; Phosphatidylinositol-3,4,5-trisphosphate

This pathway is Choline metabolism in cancer - Mus musculus (house mouse).
KEGG pathway mmu05231
Class: Human Diseases > Cancer: overview

Abnormal choline metabolism is emerging as a metabolic hallmark that is associated with oncogenesis and tumour progression. Following transformation, oncogenic signalling via pathways such as the RAS and PI3K-AKT pathways, and transcription factors associated with oncogenesis such as hypoxia-inducible factor 1 (HIF1) mediate overexpression and activation of choline cycle enzymes, which causes increased levels of choline-containing precursors and breakdown products of membrane phospholipids. These products of choline phospholipid metabolism, such as phosphocholine (PCho), diacylglycerol (DAG) and phosphatidic acid, may function as second messengers that are essential for the mitogenic activity of growth factors, particularly in the activation of the ras-raf-1-MAPK cascade and protein kinase C pathway.

Related pathways
* Glycerophospholipid metabolism; MAPK signaling pathway; mTOR signaling pathway; PI3K-Akt signaling pathway; Regulation of actin cytoskeleton

References
* Glunde K et al. Choline metabolism in malignant transformation. Nat Rev Cancer 11:835-48 (2011) doi:10.1038/nrc3162
* Beloueche-Babari M et al. Metabolic assessment of the action of targeted cancer therapeutics using magnetic resonance spectroscopy. Br J Cancer 102:1-7 (2010) doi:10.1038/sj.bjc.6605457
* Abalsamo L et al. Inhibition of phosphatidylcholine-specific phospholipase C results in loss of mesenchymal traits in metastatic breast cancer cells. Breast Cancer Res 14:R50 (2012) doi:10.1186/bcr3151
* Foster DA. Phosphatidic acid signaling to mTOR: signals for the survival of human cancer cells. Biochim Biophys Acta 1791:949-55 (2009) doi:10.1016/j.bbalip.2009.02.009
* Beloueche-Babari M et al. Identification of magnetic resonance detectable metabolic changes associated with inhibition of phosphoinositide 3-kinase signaling in human breast cancer cells. Mol Cancer Ther 5:187-96 (2006) doi:10.1158/1535-7163.MCT-03-0220
* Ridgway ND. The role of phosphatidylcholine and choline metabolites to cell proliferation and survival. Crit Rev Biochem Mol Biol 48:20-38 (2013) doi:10.3109/10409238.2012.735643
* Awwad HM et al. The role of choline in prostate cancer. Clin Biochem 45:1548-53 (2012) doi:10.1016/j.clinbiochem.2012.08.012
* Iorio E et al. Alterations of choline phospholipid metabolism in ovarian tumor progression. Cancer Res 65:9369-76 (2005) doi:10.1158/0008-5472.CAN-05-1146
* Ackerstaff E et al. Choline phospholipid metabolism: a target in cancer cells? J Cell Biochem 90:525-33 (2003) doi:10.1002/jcb.10659
* Park JB et al. Phospholipase signalling networks in cancer. Nat Rev Cancer 12:782-92 (2012) doi:10.1038/nrc3379
* Yalcin A et al. Selective inhibition of choline kinase simultaneously attenuates MAPK and PI3K/AKT signaling. Oncogene 29:139-49 (2010) doi:10.1038/onc.2009.317
* Glunde K et al. MRS and MRSI guidance in molecular medicine: targeting and monitoring of choline and glucose metabolism in cancer. NMR Biomed 24:673-90 (2011) doi:10.1002/nbm.1751
* Scott SA et al. Design of isoform-selective phospholipase D inhibitors that modulate cancer cell invasiveness. Nat Chem Biol 5:108-17 (2009) doi:10.1038/nchembio.140
* Foster DA and Xu L. Phospholipase D in cell proliferation and cancer. Mol Cancer Res 1:789-800 (2003)
* Zhou H and Huang S. mTOR signaling in cancer cell motility and tumor metastasis. Crit Rev Eukaryot Gene Expr 20:1-16 (2010) doi:10.1615/critreveukargeneexpr.v20.i1.10
